# Morganella morganii MM50821

Carbohydrate-active enzymes of this genome, by CAZy family (locus or protein name [GenBank protein]).
Taxonomy ID: 582
Lineage: cellular organisms; Bacteria; Pseudomonadati; Pseudomonadota; Gammaproteobacteria; Enterobacterales; Morganellaceae; Morganella
Glycoside Hydrolases (GH) in 24 proteins; GlycosylTransferases (GT) in 31 proteins; Carbohydrate Esterases (CE) in 3 proteins; Auxiliary Activitys (AA) in 1 proteins; Carbohydrate-Binding Modules (CBM) in 3 proteins

GH2 (1): JW297_19705 (EbgA) [QSB90607.1]
GH3 (2): JW297_18305 (NagZ) [QSB90369.1]; JW297_07345 [QSB92077.1]
GH23 (4): JW297_16965 [QSB90124.1]; JW297_12865 (MltF) [QSB89380.1]; JW297_10125 (MltC) [QSB92571.1]; JW297_07600 (SltY) [QSB92121.1]
GH23+CBM50+CBM50 (1): JW297_09345 (MltD) [QSB92434.1]
GH24 (8): JW297_18070 [QSB90329.1]; JW297_17750 [QSB90276.1]; JW297_18900 [QSB90473.1]; JW297_12080 [QSB89242.1]; JW297_13875 [QSB89564.1]; JW297_05810 [QSB91805.1]; JW297_06955 [QSB92009.1]; JW297_00540 [QSB90856.1]
GH32 (1): JW297_02050 (fragment) [QSB91136.1]
GH73 (1): JW297_13405 (FlgJ) [QSB89481.1]
GH102 (1): JW297_08045 (MltA) [QSB92204.1]
GH103 (1): JW297_15195 [QSB89809.1]
GHnc (4): JW297_14950 [QSB89763.1]; JW297_02625 [QSB91236.1]; JW297_09930 [QSB92534.1]; JW297_18340 (MltG) [QSB90376.1]
GT2 (6): JW297_17105 [QSB90152.1]; JW297_16900 (ArnC) [QSB90113.1]; JW297_13595 [QSB89515.1]; JW297_05670 [QSB91777.1]; JW297_05540 [QSB91753.1]; JW297_05520 [QSB92640.1]
GT4 (5): JW297_14050 [QSB89595.1]; JW297_14135 [QSB89610.1]; JW297_05555 [QSB91756.1]; JW297_05560 [QSB91757.1]; JW297_05660 [QSB91775.1]
GT9 (3): JW297_05550 (RfaQ) [QSB91755.1]; JW297_05570 (RfaC) [QSB91759.1]; JW297_05575 (RfaF) [QSB91760.1]
GT19 (1): JW297_08210 (LpxB) [QSB92235.1]
GT25 (1): JW297_01385 (fragment) [QSB91012.1]
GT26 (1): JW297_03940 (RffM) [QSB91470.1]
GT28 (1): JW297_20315 (MurG) [QSB90712.1]
GT30 (1): JW297_05545 (WaaA) [QSB91754.1]
GT51 (5): JW297_13005 (PbpC) [QSB89407.1]; JW297_01430 (MtgA) [QSB91019.1]; JW297_04880 (MrcA) [QSB91634.1]; JW297_09170 (MrcB) [QSB92404.1]; JW297_01290 (PbpC) [QSB90993.1]
GT56 (1): JW297_03950 [QSB91472.1]
GT83 (2): JW297_16885 (ArnT) [QSB90110.1]; JW297_16870 (ArnT) [QSB90108.1]
GT119 (2): JW297_10675 (MrdB) [QSB88985.1]; JW297_20320 (FtsW) [QSB90713.1]
GT120 (1): JW297_03945 (WzyE) [QSB91471.1]
GT121 (1): JW297_05525 [QSB92641.1]
CE9 (2): JW297_10840 (NagA) [QSB89011.1]; JW297_20750 (NagA) [QSB90794.1]
CE11 (1): JW297_20285 (LpxC) [QSB90706.1]
AA10 (1): JW297_05075 [QSB91666.1]
CBM50 (2): JW297_08370 (NlpD) [QSB92259.1]; JW297_15020 (MepM) [QSB92750.1]